Organism: Oryza sativa ssp. japonica
Source: MapMan bin assignment (PLAZA 5.0)

Phytoene synthase (3):
- LOC4347813 (phytoene synthase 2, chloroplastic)
- LOC4352846 (phytoene synthase 2, chloroplastic)
- LOC4342137 (phytoene synthase 2, chloroplastic)

Phytoene desaturase (1):
- LOC4331854 (15-cis-phytoene desaturase, chloroplastic/chromoplastic)

Zeta-carotene isomerase (1):
- LOC4352042 (15-cis-zeta-carotene isomerase, chloroplastic)

Zeta-carotene desaturase (1):
LOC4342680

Lycopene epsilon cyclase (1):
LOC4324196

Lycopene beta cyclase (1):
- LOC4328572 (lycopene beta cyclase, chloroplastic)

Isomerase (1):
- LOC4350758 (prolycopene isomerase 1, chloroplastic)

MapMan bin: Secondary metabolism > terpenoids > carotenoid biosynthesis > carotenes
Identifier: 9.1.6.1
Parent bin: Secondary metabolism > terpenoids > carotenoid biosynthesis
Child terms with annotated genes: Secondary metabolism > terpenoids > carotenoid biosynthesis > carotenes > phytoene synthase (PSY) (3); Secondary metabolism > terpenoids > carotenoid biosynthesis > carotenes > phytoene desaturase (PDS) (1); Secondary metabolism > terpenoids > carotenoid biosynthesis > carotenes > zeta-carotene isomerase (Z-ISO) (1); Secondary metabolism > terpenoids > carotenoid biosynthesis > carotenes > zeta-carotene desaturase (ZDS) (1); Secondary metabolism > terpenoids > carotenoid biosynthesis > carotenes > lycopene epsilon cyclase (LCY-e) (1); Secondary metabolism > terpenoids > carotenoid biosynthesis > carotenes > lycopene beta cyclase (LCY-b) (1); Secondary metabolism > terpenoids > carotenoid biosynthesis > carotenes > carotenoid isomerase (CrtISO) (1)
